AGORA2 Bifidobacterium boum DSM 20432: Purine synthesis
Organism: Bifidobacterium boum DSM 20432
11 reactions and 11 genes.

reaction | equation | compartment | EC | gene rule | PMID
ADSL1r: adenylsuccinate lyase | N6-(1,2-Dicarboxyethyl)-AMP ⇌ AMP + Fumarate | cytosol | 4.3.2.2 | g.239935.CDS.1275 or g.239935.CDS.1275 | -
ADSL2r: adenylosuccinate lyase | (S)-2-[5-Amino-1-(5-phospho-D-ribosyl)imidazole-4-carboxamido]succinate ⇌ 5-Amino-1-(5-Phospho-D-ribosyl)imidazole-4-carboxamide + Fumarate | cytosol | 4.3.2.2 | g.239935.CDS.1275 or g.239935.CDS.1275 | -
AICART: Phosphoribosylaminoimidazolecarboxamide Formyltransferase | 10-Formyltetrahydrofolate + 5-Amino-1-(5-Phospho-D-ribosyl)imidazole-4-carboxamide ⇌ 5-Formamido-1-(5-phospho-D-ribosyl)imidazole-4-carboxamide + 5,6,7,8-Tetrahydrofolate | cytosol | 2.1.2.3 | g.239935.CDS.364 and g.239935.CDS.364 | -
IMPC: IMP Cyclohydrolase | H2O + IMP ⇌ 5-Formamido-1-(5-phospho-D-ribosyl)imidazole-4-carboxamide | cytosol | 2.1.2.3, 3.5.4.10 | g.239935.CDS.364 and g.239935.CDS.364 | -
GLUPRT: Glutamine Phosphoribosyldiphosphate Amidotransferase | L-glutamine + H2O + 5-Phospho-alpha-D-ribose 1-diphosphate → L-glutamate + Diphosphate + 5-Phospho-beta-D-ribosylamine | cytosol | 2.4.2.14 | g.239935.CDS.1769 or g.239935.CDS.614 | -
PRAGS: phosphoribosylglycinamide synthetase | ATP + Glycine + 5-Phospho-beta-D-ribosylamine → ADP + N1-(5-Phospho-D-ribosyl)glycinamide + H+ + phosphate | cytosol | 6.3.4.13 | g.239935.CDS.1544 | -
GART: GAR transformylase-T | ATP + Formate + N1-(5-Phospho-D-ribosyl)glycinamide → ADP + N2-Formyl-N1-(5-phospho-D-ribosyl)glycinamide + H+ + phosphate | cytosol | 2.1.2.- | g.239935.CDS.1110 | -
PRFGS: Phosphoribosylformylglycinamidine Synthase | ATP + N2-Formyl-N1-(5-phospho-D-ribosyl)glycinamide + L-glutamine + H2O → ADP + 2-(Formamido)-N1-(5-phospho-D-ribosyl)acetamidine + L-glutamate + H+ + phosphate | cytosol | 6.3.5.3 | g.239935.CDS.1447 and unknown gene and g.239935.CDS.1447 | -
PRAIS: phosphoribosylaminoimidazole synthase | ATP + 2-(Formamido)-N1-(5-phospho-D-ribosyl)acetamidine → ADP + 5-amino-1-(5-phospho-D-ribosyl)imidazole + 2 H+ + phosphate | cytosol | 6.3.3.1 | g.239935.CDS.1400 or g.239935.CDS.1400 | -
AIRC4: Phosphoribosylaminoimidazole carboxylase | 5-amino-1-(5-phospho-D-ribosyl)imidazole + ATP + Bicarbonate → 5-amino-1-(5-phospho-D-ribosyl)imidazole-4-carboxylate + ADP + H+ + phosphate | cytosol | 4.1.1.21 | g.239935.CDS.1097 and g.239935.CDS.1105 | -
PRASCSi: phosphoribosylaminoimidazolesuccinocarboxamide synthase | 5-amino-1-(5-phospho-D-ribosyl)imidazole-4-carboxylate + L-aspartate + ATP → (S)-2-[5-Amino-1-(5-phospho-D-ribosyl)imidazole-4-carboxamido]succinate + ADP + H+ + phosphate | cytosol | 6.3.2.6 | g.239935.CDS.1106 or g.239935.CDS.1400 | -